Organism: Shewanella oneidensis MR-1
Source: SONE211586Cyc 22.5 (computationally predicted pathway/genome database)

Steps:
1. D-glucopyranose 6-phosphate <=> β-D-fructofuranose 6-phosphate (EC 5.3.1.9)
   enzyme: glucose-6-phosphate isomerase Pgi, encoded by pgi (SO_3547); located in cytosol
2. β-D-fructofuranose 6-phosphate + L-glutamine <=> D-glucosamine 6-phosphate + L-glutamate (EC 2.6.1.16)
   enzyme: glutamine:fructose-6-phosphate transaminase (isomerizing) GlmS, encoded by glmS (SO_4741); located in cytosol
3. D-glucosamine 6-phosphate <=> D-glucosamine 1-phosphate (EC 5.4.2.10)
   enzyme: phosphoglucosamine mutase GlmM, encoded by glmM (SO_1199); located in cytosol
4. D-glucosamine 1-phosphate + acetyl-CoA => H+ + N-acetyl-α-D-glucosamine 1-phosphate + coenzyme A (EC 2.3.1.157)
   enzyme: bifunctional N-acetyl glucosamine-1-phosphate uridyltransferase/glucosamine-1-phosphate acetyl transferase GlmU, encoded by glmU (SO_4745); located in cytosol
5. H+ + N-acetyl-α-D-glucosamine 1-phosphate + UTP => UDP-N-acetyl-α-D-glucosamine + diphosphate (EC 2.7.7.23)
   enzyme: bifunctional N-acetyl glucosamine-1-phosphate uridyltransferase/glucosamine-1-phosphate acetyl transferase GlmU, encoded by glmU (SO_4745); located in cytosol

Genes (4): pgi, glmS, glmM, glmU

The pathway described above is: UDP-N-acetyl-D-glucosamine biosynthesis I

Identifier: UDPNAGSYN-PWY
Synonyms: UDP-N-acetyl-D-glucosamine biosynthesis
Pathway class: UDP-N-acetyl-D-glucosamine Biosynthesis
Part of: O-antigen building blocks biosynthesis (E. coli)
Linked pathways: D-glucosamine 6-phosphate -> an [HPr protein]-Nπ-phospho-L-histidine [in] + D-glucosamine [out] => D-glucosamine 6-phosphate [in] + an [HPr]-L-histidine [in]
Evidence: computational
